RNA processing > organelle machinery > RNA modification > C-to-U RNA editing > PPR-type RNA editing factor activities > RNA editing factor (GRS1/EMP9)
Petunia axillaris, MapMan bin assignment (PLAZA 5.0)

Identifier: 16.11.3.3.4.37
Parent bin: RNA processing > organelle machinery > RNA modification > C-to-U RNA editing > PPR-type RNA editing factor activities

Genes assigned to this bin (1):
- Peaxi162Scf00213g00152
